Fatty acid beta-oxidation in Cyprinus carpio (part 1 of 2)

Class: Lipid metabolism. Proteins placed by automatic annotation (unreviewed entries).

Member: carnitine O-palmitoyltransferase (EC 2.3.1.21). Genes: ENSCCRG00010000507.1 (A0A8C1FYQ1), ENSCCRG00010000934.1 (A0A8C1G160), LOC109051144 (A0A8C1GRG8), ENSCCRG00010010778.1 (A0A8C1J4B9), LOC109051291 (A0A8C1J7X2), ENSCCRG00010012435.1 (A0A8C1J9E7), ENSCCRG00010014503.1 (A0A8C1JLA3), ENSCCRG00010014765.1 (A0A8C1JTG4), ENSCCRG00010033503.1 (A0A8C1MIB1)
  (R)-carnitine + hexadecanoyl-CoA = O-hexadecanoyl-(R)-carnitine + CoA [RHEA:12661]
Member: carnitine O-palmitoyltransferase (EC 2.3.1.21); carnitine O-octanoyltransferase (EC 2.3.1.137). Genes: ENSCCRG00010038278.1 (A0A8C2A3B8)
  (R)-carnitine + hexadecanoyl-CoA = O-hexadecanoyl-(R)-carnitine + CoA [RHEA:12661]
  octanoyl-CoA + (R)-carnitine = O-octanoyl-(R)-carnitine + CoA [RHEA:17177]
  4,8-dimethylnonanoyl-CoA + (R)-carnitine = O-4,8-dimethylnonanoyl-(R)-carnitine + CoA [RHEA:44860]
  decanoyl-CoA + (R)-carnitine = O-decanoyl-(R)-carnitine + CoA [RHEA:44828]
  (R)-carnitine + octadecanoyl-CoA = O-octadecanoyl-(R)-carnitine + CoA [RHEA:44840]
  tetradecanoyl-CoA + (R)-carnitine = O-tetradecanoyl-(R)-carnitine + CoA [RHEA:44832]
  eicosanoyl-CoA + (R)-carnitine = O-eicosanoyl-(R)-carnitine + CoA [RHEA:44844]
  (9Z)-tetradecenoyl-CoA + (R)-carnitine = O-(9Z)-tetradecenoyl-(R)-carnitine + CoA [RHEA:44848]
  (R)-carnitine + (9Z)-octadecenoyl-CoA = O-(9Z)-octadecenoyl-(R)-carnitine + CoA [RHEA:44856]
  dodecanoyl-CoA + (R)-carnitine = O-dodecanoyl-R-carnitine + CoA [RHEA:40279]
  (5Z)-tetradecenoyl-CoA + (R)-carnitine = O-(5Z)-tetradecenoyl-(R)-carnitine + CoA [RHEA:44852]
Member: carnitine O-palmitoyltransferase (EC 2.3.1.21); carnitine O-octanoyltransferase (EC 2.3.1.137). Genes: ENSCCRG00010030250.1 (A0A8C1M015)
  (R)-carnitine + hexadecanoyl-CoA = O-hexadecanoyl-(R)-carnitine + CoA [RHEA:12661]
  octanoyl-CoA + (R)-carnitine = O-octanoyl-(R)-carnitine + CoA [RHEA:17177]
  4,8-dimethylnonanoyl-CoA + (R)-carnitine = O-4,8-dimethylnonanoyl-(R)-carnitine + CoA [RHEA:44860]
  (9Z)-tetradecenoyl-CoA + (R)-carnitine = O-(9Z)-tetradecenoyl-(R)-carnitine + CoA [RHEA:44848]
  dodecanoyl-CoA + (R)-carnitine = O-dodecanoyl-R-carnitine + CoA [RHEA:40279]
  eicosanoyl-CoA + (R)-carnitine = O-eicosanoyl-(R)-carnitine + CoA [RHEA:44844]
  tetradecanoyl-CoA + (R)-carnitine = O-tetradecanoyl-(R)-carnitine + CoA [RHEA:44832]
  decanoyl-CoA + (R)-carnitine = O-decanoyl-(R)-carnitine + CoA [RHEA:44828]
  (R)-carnitine + octadecanoyl-CoA = O-octadecanoyl-(R)-carnitine + CoA [RHEA:44840]
  (5Z)-tetradecenoyl-CoA + (R)-carnitine = O-(5Z)-tetradecenoyl-(R)-carnitine + CoA [RHEA:44852]
  (R)-carnitine + (9Z)-octadecenoyl-CoA = O-(9Z)-octadecenoyl-(R)-carnitine + CoA [RHEA:44856]
Member: carnitine O-palmitoyltransferase (EC 2.3.1.21); carnitine O-octanoyltransferase (EC 2.3.1.137). Genes: ENSCCRG00010030250.1 (A0A8C1QW95)
  (R)-carnitine + hexadecanoyl-CoA = O-hexadecanoyl-(R)-carnitine + CoA [RHEA:12661]
  octanoyl-CoA + (R)-carnitine = O-octanoyl-(R)-carnitine + CoA [RHEA:17177]
  4,8-dimethylnonanoyl-CoA + (R)-carnitine = O-4,8-dimethylnonanoyl-(R)-carnitine + CoA [RHEA:44860]
  (9Z)-tetradecenoyl-CoA + (R)-carnitine = O-(9Z)-tetradecenoyl-(R)-carnitine + CoA [RHEA:44848]
  eicosanoyl-CoA + (R)-carnitine = O-eicosanoyl-(R)-carnitine + CoA [RHEA:44844]
  (5Z)-tetradecenoyl-CoA + (R)-carnitine = O-(5Z)-tetradecenoyl-(R)-carnitine + CoA [RHEA:44852]
  tetradecanoyl-CoA + (R)-carnitine = O-tetradecanoyl-(R)-carnitine + CoA [RHEA:44832]
  dodecanoyl-CoA + (R)-carnitine = O-dodecanoyl-R-carnitine + CoA [RHEA:40279]
  (R)-carnitine + (9Z)-octadecenoyl-CoA = O-(9Z)-octadecenoyl-(R)-carnitine + CoA [RHEA:44856]
  decanoyl-CoA + (R)-carnitine = O-decanoyl-(R)-carnitine + CoA [RHEA:44828]
  (R)-carnitine + octadecanoyl-CoA = O-octadecanoyl-(R)-carnitine + CoA [RHEA:44840]
Member: carnitine O-palmitoyltransferase (EC 2.3.1.21). Genes: ENSCCRG00010014503.1 (A0A8C1JMJ3)
  (R)-carnitine + hexadecanoyl-CoA = O-hexadecanoyl-(R)-carnitine + CoA [RHEA:12661]
  4,8-dimethylnonanoyl-CoA + (R)-carnitine = O-4,8-dimethylnonanoyl-(R)-carnitine + CoA [RHEA:44860]
Member: enoyl-CoA hydratase (EC 4.2.1.17); long-chain-3-hydroxyacyl-CoA dehydrogenase (EC 1.1.1.211). Genes: ENSCCRG00010005777.1 (A0A8C1IMM7)
  a (3S)-3-hydroxyacyl-CoA = a (2E)-enoyl-CoA + H2O [RHEA:16105]
  a 4-saturated-(3S)-3-hydroxyacyl-CoA = a (3E)-enoyl-CoA + H2O [RHEA:20724]
  (3S)-hydroxyhexadecanoyl-CoA + NAD(+) = 3-oxohexadecanoyl-CoA + NADH + H(+) [RHEA:31159]
  (3S)-hydroxydecanoyl-CoA + NAD(+) = 3-oxodecanoyl-CoA + NADH + H(+) [RHEA:31187]
  (3S)-hydroxyhexadecanoyl-CoA = (2E)-hexadecenoyl-CoA + H2O [RHEA:31163]
  (3S)-hydroxyoctanoyl-CoA + NAD(+) = 3-oxooctanoyl-CoA + NADH + H(+) [RHEA:31195]
  (3S)-3-hydroxydodecanoyl-CoA = (2E)-dodecenoyl-CoA + H2O [RHEA:31075]
  (3S)-hydroxytetradecanoyl-CoA + NAD(+) = 3-oxotetradecanoyl-CoA + NADH + H(+) [RHEA:31167]
  (3S)-hydroxyoctanoyl-CoA = (2E)-octenoyl-CoA + H2O [RHEA:31199]
  (3S)-3-hydroxydodecanoyl-CoA + NAD(+) = 3-oxododecanoyl-CoA + NADH + H(+) [RHEA:31179]
  1'-[1,2-di-(9Z,12Z-octadecadienoyl)-sn-glycero-3-phospho]-3'-[1-(9Z,12Z-octadecadienoyl)-sn-glycero-3-phospho]-glycerol + (9Z,12Z)-octadecadienoyl-CoA = 1',3'-bis-[1,2-di-(9Z,12Z-octadecadienoyl)-sn-glycero-3-phospho]-glycerol + CoA [RHEA:43672]
  a long-chain (3S)-3-hydroxy fatty acyl-CoA + NAD(+) = a long-chain 3-oxo-fatty acyl-CoA + NADH + H(+) [RHEA:52656]
  1'-[1,2-di-(9Z,12Z-octadecadienoyl)-sn-glycero-3-phospho]-3'-[1-(9Z,12Z-octadecadienoyl)-sn-glycero-3-phospho]-glycerol + (9Z)-octadecenoyl-CoA = 1'-[1,2-di-(9Z,12Z-octadecadienoyl)-sn-glycero-3-phospho]-3'-[1-(9Z,12Z-octadecadienoyl)-2-(9Z-octadecenoyl)-sn-glycero-3-phospho]-glycerol + CoA [RHEA:43676]
  1'-[1,2-di-(9Z,12Z-octadecadienoyl)-sn-glycero-3-phospho]-3'-[1-(9Z,12Z-octadecadienoyl)-sn-glycero-3-phospho]-glycerol + hexadecanoyl-CoA = 1'-[1,2-di-(9Z,12Z-octadecadienoyl)-sn-glycero-3-phospho]-3'-[1-(9Z,12Z-octadecadienoyl)-2-hexadecanoyl-sn-glycero-3-phospho]-glycerol + CoA [RHEA:43680]
Member: enoyl-CoA hydratase (EC 4.2.1.17); long-chain-3-hydroxyacyl-CoA dehydrogenase (EC 1.1.1.211). Genes: LOC109061329 (A0A8C1JNT0)
  a (3S)-3-hydroxyacyl-CoA = a (2E)-enoyl-CoA + H2O [RHEA:16105]
  a 4-saturated-(3S)-3-hydroxyacyl-CoA = a (3E)-enoyl-CoA + H2O [RHEA:20724]
  (3S)-hydroxyhexadecanoyl-CoA + NAD(+) = 3-oxohexadecanoyl-CoA + NADH + H(+) [RHEA:31159]
  (3S)-hydroxydecanoyl-CoA + NAD(+) = 3-oxodecanoyl-CoA + NADH + H(+) [RHEA:31187]
  (3S)-hydroxyhexadecanoyl-CoA = (2E)-hexadecenoyl-CoA + H2O [RHEA:31163]
  (3S)-hydroxyoctanoyl-CoA + NAD(+) = 3-oxooctanoyl-CoA + NADH + H(+) [RHEA:31195]
  (3S)-hydroxytetradecanoyl-CoA + NAD(+) = 3-oxotetradecanoyl-CoA + NADH + H(+) [RHEA:31167]
  (3S)-3-hydroxydodecanoyl-CoA = (2E)-dodecenoyl-CoA + H2O [RHEA:31075]
  (3S)-3-hydroxydodecanoyl-CoA + NAD(+) = 3-oxododecanoyl-CoA + NADH + H(+) [RHEA:31179]
  (3S)-hydroxyoctanoyl-CoA = (2E)-octenoyl-CoA + H2O [RHEA:31199]
  1'-[1,2-di-(9Z,12Z-octadecadienoyl)-sn-glycero-3-phospho]-3'-[1-(9Z,12Z-octadecadienoyl)-sn-glycero-3-phospho]-glycerol + (9Z,12Z)-octadecadienoyl-CoA = 1',3'-bis-[1,2-di-(9Z,12Z-octadecadienoyl)-sn-glycero-3-phospho]-glycerol + CoA [RHEA:43672]
  a long-chain (3S)-3-hydroxy fatty acyl-CoA + NAD(+) = a long-chain 3-oxo-fatty acyl-CoA + NADH + H(+) [RHEA:52656]
  1'-[1,2-di-(9Z,12Z-octadecadienoyl)-sn-glycero-3-phospho]-3'-[1-(9Z,12Z-octadecadienoyl)-sn-glycero-3-phospho]-glycerol + hexadecanoyl-CoA = 1'-[1,2-di-(9Z,12Z-octadecadienoyl)-sn-glycero-3-phospho]-3'-[1-(9Z,12Z-octadecadienoyl)-2-hexadecanoyl-sn-glycero-3-phospho]-glycerol + CoA [RHEA:43680]
  1'-[1,2-di-(9Z,12Z-octadecadienoyl)-sn-glycero-3-phospho]-3'-[1-(9Z,12Z-octadecadienoyl)-sn-glycero-3-phospho]-glycerol + (9Z)-octadecenoyl-CoA = 1'-[1,2-di-(9Z,12Z-octadecadienoyl)-sn-glycero-3-phospho]-3'-[1-(9Z,12Z-octadecadienoyl)-2-(9Z-octadecenoyl)-sn-glycero-3-phospho]-glycerol + CoA [RHEA:43676]
Member: enoyl-CoA hydratase (EC 4.2.1.17); long-chain-3-hydroxyacyl-CoA dehydrogenase (EC 1.1.1.211). Genes: ENSCCRG00010005777.1 (A0A8C1IMU2)
  a (3S)-3-hydroxyacyl-CoA = a (2E)-enoyl-CoA + H2O [RHEA:16105]
  a 4-saturated-(3S)-3-hydroxyacyl-CoA = a (3E)-enoyl-CoA + H2O [RHEA:20724]
  (3S)-hydroxyhexadecanoyl-CoA + NAD(+) = 3-oxohexadecanoyl-CoA + NADH + H(+) [RHEA:31159]
  (3S)-hydroxydecanoyl-CoA + NAD(+) = 3-oxodecanoyl-CoA + NADH + H(+) [RHEA:31187]
  (3S)-hydroxyhexadecanoyl-CoA = (2E)-hexadecenoyl-CoA + H2O [RHEA:31163]
  (3S)-hydroxyoctanoyl-CoA + NAD(+) = 3-oxooctanoyl-CoA + NADH + H(+) [RHEA:31195]
  (3S)-hydroxytetradecanoyl-CoA + NAD(+) = 3-oxotetradecanoyl-CoA + NADH + H(+) [RHEA:31167]
  (3S)-3-hydroxydodecanoyl-CoA + NAD(+) = 3-oxododecanoyl-CoA + NADH + H(+) [RHEA:31179]
  (3S)-hydroxyoctanoyl-CoA = (2E)-octenoyl-CoA + H2O [RHEA:31199]
  (3S)-3-hydroxydodecanoyl-CoA = (2E)-dodecenoyl-CoA + H2O [RHEA:31075]
  1'-[1,2-di-(9Z,12Z-octadecadienoyl)-sn-glycero-3-phospho]-3'-[1-(9Z,12Z-octadecadienoyl)-sn-glycero-3-phospho]-glycerol + (9Z,12Z)-octadecadienoyl-CoA = 1',3'-bis-[1,2-di-(9Z,12Z-octadecadienoyl)-sn-glycero-3-phospho]-glycerol + CoA [RHEA:43672]
  a long-chain (3S)-3-hydroxy fatty acyl-CoA + NAD(+) = a long-chain 3-oxo-fatty acyl-CoA + NADH + H(+) [RHEA:52656]
  1'-[1,2-di-(9Z,12Z-octadecadienoyl)-sn-glycero-3-phospho]-3'-[1-(9Z,12Z-octadecadienoyl)-sn-glycero-3-phospho]-glycerol + hexadecanoyl-CoA = 1'-[1,2-di-(9Z,12Z-octadecadienoyl)-sn-glycero-3-phospho]-3'-[1-(9Z,12Z-octadecadienoyl)-2-hexadecanoyl-sn-glycero-3-phospho]-glycerol + CoA [RHEA:43680]
  1'-[1,2-di-(9Z,12Z-octadecadienoyl)-sn-glycero-3-phospho]-3'-[1-(9Z,12Z-octadecadienoyl)-sn-glycero-3-phospho]-glycerol + (9Z)-octadecenoyl-CoA = 1'-[1,2-di-(9Z,12Z-octadecadienoyl)-sn-glycero-3-phospho]-3'-[1-(9Z,12Z-octadecadienoyl)-2-(9Z-octadecenoyl)-sn-glycero-3-phospho]-glycerol + CoA [RHEA:43676]
Member: enoyl-CoA hydratase (EC 4.2.1.17); long-chain-3-hydroxyacyl-CoA dehydrogenase (EC 1.1.1.211). Genes: LOC109061329 (A0A8C1JNH9)
  a (3S)-3-hydroxyacyl-CoA = a (2E)-enoyl-CoA + H2O [RHEA:16105]
  a 4-saturated-(3S)-3-hydroxyacyl-CoA = a (3E)-enoyl-CoA + H2O [RHEA:20724]
  (3S)-hydroxyhexadecanoyl-CoA + NAD(+) = 3-oxohexadecanoyl-CoA + NADH + H(+) [RHEA:31159]
  (3S)-hydroxydecanoyl-CoA + NAD(+) = 3-oxodecanoyl-CoA + NADH + H(+) [RHEA:31187]
  (3S)-hydroxyhexadecanoyl-CoA = (2E)-hexadecenoyl-CoA + H2O [RHEA:31163]
  (3S)-hydroxyoctanoyl-CoA + NAD(+) = 3-oxooctanoyl-CoA + NADH + H(+) [RHEA:31195]
  (3S)-hydroxytetradecanoyl-CoA + NAD(+) = 3-oxotetradecanoyl-CoA + NADH + H(+) [RHEA:31167]
  (3S)-3-hydroxydodecanoyl-CoA + NAD(+) = 3-oxododecanoyl-CoA + NADH + H(+) [RHEA:31179]
  (3S)-hydroxyoctanoyl-CoA = (2E)-octenoyl-CoA + H2O [RHEA:31199]
  (3S)-3-hydroxydodecanoyl-CoA = (2E)-dodecenoyl-CoA + H2O [RHEA:31075]
  a long-chain (3S)-3-hydroxy fatty acyl-CoA + NAD(+) = a long-chain 3-oxo-fatty acyl-CoA + NADH + H(+) [RHEA:52656]
  1'-[1,2-di-(9Z,12Z-octadecadienoyl)-sn-glycero-3-phospho]-3'-[1-(9Z,12Z-octadecadienoyl)-sn-glycero-3-phospho]-glycerol + (9Z,12Z)-octadecadienoyl-CoA = 1',3'-bis-[1,2-di-(9Z,12Z-octadecadienoyl)-sn-glycero-3-phospho]-glycerol + CoA [RHEA:43672]
  1'-[1,2-di-(9Z,12Z-octadecadienoyl)-sn-glycero-3-phospho]-3'-[1-(9Z,12Z-octadecadienoyl)-sn-glycero-3-phospho]-glycerol + hexadecanoyl-CoA = 1'-[1,2-di-(9Z,12Z-octadecadienoyl)-sn-glycero-3-phospho]-3'-[1-(9Z,12Z-octadecadienoyl)-2-hexadecanoyl-sn-glycero-3-phospho]-glycerol + CoA [RHEA:43680]
  1'-[1,2-di-(9Z,12Z-octadecadienoyl)-sn-glycero-3-phospho]-3'-[1-(9Z,12Z-octadecadienoyl)-sn-glycero-3-phospho]-glycerol + (9Z)-octadecenoyl-CoA = 1'-[1,2-di-(9Z,12Z-octadecadienoyl)-sn-glycero-3-phospho]-3'-[1-(9Z,12Z-octadecadienoyl)-2-(9Z-octadecenoyl)-sn-glycero-3-phospho]-glycerol + CoA [RHEA:43676]
Member: enoyl-CoA hydratase (EC 4.2.1.17); long-chain-3-hydroxyacyl-CoA dehydrogenase (EC 1.1.1.211). Genes: ENSCCRG00010005777.1 (A0A8C1ILA4)
  a (3S)-3-hydroxyacyl-CoA = a (2E)-enoyl-CoA + H2O [RHEA:16105]
  a 4-saturated-(3S)-3-hydroxyacyl-CoA = a (3E)-enoyl-CoA + H2O [RHEA:20724]
  (3S)-hydroxyhexadecanoyl-CoA + NAD(+) = 3-oxohexadecanoyl-CoA + NADH + H(+) [RHEA:31159]
  (3S)-hydroxydecanoyl-CoA + NAD(+) = 3-oxodecanoyl-CoA + NADH + H(+) [RHEA:31187]
  (3S)-hydroxyhexadecanoyl-CoA = (2E)-hexadecenoyl-CoA + H2O [RHEA:31163]
  (3S)-hydroxyoctanoyl-CoA + NAD(+) = 3-oxooctanoyl-CoA + NADH + H(+) [RHEA:31195]
  (3S)-hydroxytetradecanoyl-CoA + NAD(+) = 3-oxotetradecanoyl-CoA + NADH + H(+) [RHEA:31167]
  (3S)-hydroxyoctanoyl-CoA = (2E)-octenoyl-CoA + H2O [RHEA:31199]
  (3S)-3-hydroxydodecanoyl-CoA + NAD(+) = 3-oxododecanoyl-CoA + NADH + H(+) [RHEA:31179]
  (3S)-3-hydroxydodecanoyl-CoA = (2E)-dodecenoyl-CoA + H2O [RHEA:31075]
  1'-[1,2-di-(9Z,12Z-octadecadienoyl)-sn-glycero-3-phospho]-3'-[1-(9Z,12Z-octadecadienoyl)-sn-glycero-3-phospho]-glycerol + (9Z,12Z)-octadecadienoyl-CoA = 1',3'-bis-[1,2-di-(9Z,12Z-octadecadienoyl)-sn-glycero-3-phospho]-glycerol + CoA [RHEA:43672]
  a long-chain (3S)-3-hydroxy fatty acyl-CoA + NAD(+) = a long-chain 3-oxo-fatty acyl-CoA + NADH + H(+) [RHEA:52656]
  1'-[1,2-di-(9Z,12Z-octadecadienoyl)-sn-glycero-3-phospho]-3'-[1-(9Z,12Z-octadecadienoyl)-sn-glycero-3-phospho]-glycerol + (9Z)-octadecenoyl-CoA = 1'-[1,2-di-(9Z,12Z-octadecadienoyl)-sn-glycero-3-phospho]-3'-[1-(9Z,12Z-octadecadienoyl)-2-(9Z-octadecenoyl)-sn-glycero-3-phospho]-glycerol + CoA [RHEA:43676]
  1'-[1,2-di-(9Z,12Z-octadecadienoyl)-sn-glycero-3-phospho]-3'-[1-(9Z,12Z-octadecadienoyl)-sn-glycero-3-phospho]-glycerol + hexadecanoyl-CoA = 1'-[1,2-di-(9Z,12Z-octadecadienoyl)-sn-glycero-3-phospho]-3'-[1-(9Z,12Z-octadecadienoyl)-2-hexadecanoyl-sn-glycero-3-phospho]-glycerol + CoA [RHEA:43680]
Member: enoyl-CoA hydratase (EC 4.2.1.17); long-chain-3-hydroxyacyl-CoA dehydrogenase (EC 1.1.1.211). Genes: LOC109061329 (A0A8C1QF40)
  a (3S)-3-hydroxyacyl-CoA = a (2E)-enoyl-CoA + H2O [RHEA:16105]
  a 4-saturated-(3S)-3-hydroxyacyl-CoA = a (3E)-enoyl-CoA + H2O [RHEA:20724]
  (3S)-hydroxyhexadecanoyl-CoA + NAD(+) = 3-oxohexadecanoyl-CoA + NADH + H(+) [RHEA:31159]
  (3S)-hydroxydecanoyl-CoA + NAD(+) = 3-oxodecanoyl-CoA + NADH + H(+) [RHEA:31187]
  (3S)-hydroxyhexadecanoyl-CoA = (2E)-hexadecenoyl-CoA + H2O [RHEA:31163]
  (3S)-hydroxyoctanoyl-CoA + NAD(+) = 3-oxooctanoyl-CoA + NADH + H(+) [RHEA:31195]
  (3S)-3-hydroxydodecanoyl-CoA + NAD(+) = 3-oxododecanoyl-CoA + NADH + H(+) [RHEA:31179]
  (3S)-hydroxytetradecanoyl-CoA + NAD(+) = 3-oxotetradecanoyl-CoA + NADH + H(+) [RHEA:31167]
  (3S)-3-hydroxydodecanoyl-CoA = (2E)-dodecenoyl-CoA + H2O [RHEA:31075]
  (3S)-hydroxyoctanoyl-CoA = (2E)-octenoyl-CoA + H2O [RHEA:31199]
  1'-[1,2-di-(9Z,12Z-octadecadienoyl)-sn-glycero-3-phospho]-3'-[1-(9Z,12Z-octadecadienoyl)-sn-glycero-3-phospho]-glycerol + (9Z,12Z)-octadecadienoyl-CoA = 1',3'-bis-[1,2-di-(9Z,12Z-octadecadienoyl)-sn-glycero-3-phospho]-glycerol + CoA [RHEA:43672]
  a long-chain (3S)-3-hydroxy fatty acyl-CoA + NAD(+) = a long-chain 3-oxo-fatty acyl-CoA + NADH + H(+) [RHEA:52656]
  1'-[1,2-di-(9Z,12Z-octadecadienoyl)-sn-glycero-3-phospho]-3'-[1-(9Z,12Z-octadecadienoyl)-sn-glycero-3-phospho]-glycerol + (9Z)-octadecenoyl-CoA = 1'-[1,2-di-(9Z,12Z-octadecadienoyl)-sn-glycero-3-phospho]-3'-[1-(9Z,12Z-octadecadienoyl)-2-(9Z-octadecenoyl)-sn-glycero-3-phospho]-glycerol + CoA [RHEA:43676]
  1'-[1,2-di-(9Z,12Z-octadecadienoyl)-sn-glycero-3-phospho]-3'-[1-(9Z,12Z-octadecadienoyl)-sn-glycero-3-phospho]-glycerol + hexadecanoyl-CoA = 1'-[1,2-di-(9Z,12Z-octadecadienoyl)-sn-glycero-3-phospho]-3'-[1-(9Z,12Z-octadecadienoyl)-2-hexadecanoyl-sn-glycero-3-phospho]-glycerol + CoA [RHEA:43680]
Member: enoyl-CoA hydratase (EC 4.2.1.17); long-chain-3-hydroxyacyl-CoA dehydrogenase (EC 1.1.1.211). Genes: ENSCCRG00010005777.1 (A0A8C1IMH7)
  a (3S)-3-hydroxyacyl-CoA = a (2E)-enoyl-CoA + H2O [RHEA:16105]
  a 4-saturated-(3S)-3-hydroxyacyl-CoA = a (3E)-enoyl-CoA + H2O [RHEA:20724]
  (3S)-hydroxyhexadecanoyl-CoA + NAD(+) = 3-oxohexadecanoyl-CoA + NADH + H(+) [RHEA:31159]
  (3S)-hydroxydecanoyl-CoA + NAD(+) = 3-oxodecanoyl-CoA + NADH + H(+) [RHEA:31187]
  (3S)-hydroxyhexadecanoyl-CoA = (2E)-hexadecenoyl-CoA + H2O [RHEA:31163]
  (3S)-hydroxyoctanoyl-CoA + NAD(+) = 3-oxooctanoyl-CoA + NADH + H(+) [RHEA:31195]
  (3S)-3-hydroxydodecanoyl-CoA + NAD(+) = 3-oxododecanoyl-CoA + NADH + H(+) [RHEA:31179]
  (3S)-hydroxytetradecanoyl-CoA + NAD(+) = 3-oxotetradecanoyl-CoA + NADH + H(+) [RHEA:31167]
  (3S)-3-hydroxydodecanoyl-CoA = (2E)-dodecenoyl-CoA + H2O [RHEA:31075]
  (3S)-hydroxyoctanoyl-CoA = (2E)-octenoyl-CoA + H2O [RHEA:31199]
  a long-chain (3S)-3-hydroxy fatty acyl-CoA + NAD(+) = a long-chain 3-oxo-fatty acyl-CoA + NADH + H(+) [RHEA:52656]
  1'-[1,2-di-(9Z,12Z-octadecadienoyl)-sn-glycero-3-phospho]-3'-[1-(9Z,12Z-octadecadienoyl)-sn-glycero-3-phospho]-glycerol + hexadecanoyl-CoA = 1'-[1,2-di-(9Z,12Z-octadecadienoyl)-sn-glycero-3-phospho]-3'-[1-(9Z,12Z-octadecadienoyl)-2-hexadecanoyl-sn-glycero-3-phospho]-glycerol + CoA [RHEA:43680]
  1'-[1,2-di-(9Z,12Z-octadecadienoyl)-sn-glycero-3-phospho]-3'-[1-(9Z,12Z-octadecadienoyl)-sn-glycero-3-phospho]-glycerol + (9Z,12Z)-octadecadienoyl-CoA = 1',3'-bis-[1,2-di-(9Z,12Z-octadecadienoyl)-sn-glycero-3-phospho]-glycerol + CoA [RHEA:43672]
  1'-[1,2-di-(9Z,12Z-octadecadienoyl)-sn-glycero-3-phospho]-3'-[1-(9Z,12Z-octadecadienoyl)-sn-glycero-3-phospho]-glycerol + (9Z)-octadecenoyl-CoA = 1'-[1,2-di-(9Z,12Z-octadecadienoyl)-sn-glycero-3-phospho]-3'-[1-(9Z,12Z-octadecadienoyl)-2-(9Z-octadecenoyl)-sn-glycero-3-phospho]-glycerol + CoA [RHEA:43676]
Member: enoyl-CoA hydratase (EC 4.2.1.17); long-chain-3-hydroxyacyl-CoA dehydrogenase (EC 1.1.1.211). Genes: ENSCCRG00010015395.1 (A0A8C1JUV0)
  a (3S)-3-hydroxyacyl-CoA = a (2E)-enoyl-CoA + H2O [RHEA:16105]
  a 4-saturated-(3S)-3-hydroxyacyl-CoA = a (3E)-enoyl-CoA + H2O [RHEA:20724]
  (3S)-hydroxyhexadecanoyl-CoA + NAD(+) = 3-oxohexadecanoyl-CoA + NADH + H(+) [RHEA:31159]
  (3S)-hydroxydecanoyl-CoA + NAD(+) = 3-oxodecanoyl-CoA + NADH + H(+) [RHEA:31187]
  (3S)-hydroxyhexadecanoyl-CoA = (2E)-hexadecenoyl-CoA + H2O [RHEA:31163]
  (3S)-hydroxyoctanoyl-CoA + NAD(+) = 3-oxooctanoyl-CoA + NADH + H(+) [RHEA:31195]
  (3S)-3-hydroxydodecanoyl-CoA + NAD(+) = 3-oxododecanoyl-CoA + NADH + H(+) [RHEA:31179]
  (3S)-hydroxytetradecanoyl-CoA + NAD(+) = 3-oxotetradecanoyl-CoA + NADH + H(+) [RHEA:31167]
  (3S)-hydroxyoctanoyl-CoA = (2E)-octenoyl-CoA + H2O [RHEA:31199]
  (3S)-3-hydroxydodecanoyl-CoA = (2E)-dodecenoyl-CoA + H2O [RHEA:31075]
  1'-[1,2-di-(9Z,12Z-octadecadienoyl)-sn-glycero-3-phospho]-3'-[1-(9Z,12Z-octadecadienoyl)-sn-glycero-3-phospho]-glycerol + (9Z,12Z)-octadecadienoyl-CoA = 1',3'-bis-[1,2-di-(9Z,12Z-octadecadienoyl)-sn-glycero-3-phospho]-glycerol + CoA [RHEA:43672]
  a long-chain (3S)-3-hydroxy fatty acyl-CoA + NAD(+) = a long-chain 3-oxo-fatty acyl-CoA + NADH + H(+) [RHEA:52656]
  1'-[1,2-di-(9Z,12Z-octadecadienoyl)-sn-glycero-3-phospho]-3'-[1-(9Z,12Z-octadecadienoyl)-sn-glycero-3-phospho]-glycerol + (9Z)-octadecenoyl-CoA = 1'-[1,2-di-(9Z,12Z-octadecadienoyl)-sn-glycero-3-phospho]-3'-[1-(9Z,12Z-octadecadienoyl)-2-(9Z-octadecenoyl)-sn-glycero-3-phospho]-glycerol + CoA [RHEA:43676]
  1'-[1,2-di-(9Z,12Z-octadecadienoyl)-sn-glycero-3-phospho]-3'-[1-(9Z,12Z-octadecadienoyl)-sn-glycero-3-phospho]-glycerol + hexadecanoyl-CoA = 1'-[1,2-di-(9Z,12Z-octadecadienoyl)-sn-glycero-3-phospho]-3'-[1-(9Z,12Z-octadecadienoyl)-2-hexadecanoyl-sn-glycero-3-phospho]-glycerol + CoA [RHEA:43680]
Member: enoyl-CoA hydratase (EC 4.2.1.17); long-chain-3-hydroxyacyl-CoA dehydrogenase (EC 1.1.1.211). Genes: ENSCCRG00010005777.1 (A0A8C1Q7A3)
  a (3S)-3-hydroxyacyl-CoA = a (2E)-enoyl-CoA + H2O [RHEA:16105]
  a 4-saturated-(3S)-3-hydroxyacyl-CoA = a (3E)-enoyl-CoA + H2O [RHEA:20724]
  (3S)-hydroxyhexadecanoyl-CoA + NAD(+) = 3-oxohexadecanoyl-CoA + NADH + H(+) [RHEA:31159]
  (3S)-hydroxydecanoyl-CoA + NAD(+) = 3-oxodecanoyl-CoA + NADH + H(+) [RHEA:31187]
  (3S)-hydroxyhexadecanoyl-CoA = (2E)-hexadecenoyl-CoA + H2O [RHEA:31163]
  (3S)-hydroxyoctanoyl-CoA + NAD(+) = 3-oxooctanoyl-CoA + NADH + H(+) [RHEA:31195]
  (3S)-3-hydroxydodecanoyl-CoA + NAD(+) = 3-oxododecanoyl-CoA + NADH + H(+) [RHEA:31179]
  (3S)-hydroxyoctanoyl-CoA = (2E)-octenoyl-CoA + H2O [RHEA:31199]
  (3S)-3-hydroxydodecanoyl-CoA = (2E)-dodecenoyl-CoA + H2O [RHEA:31075]
  (3S)-hydroxytetradecanoyl-CoA + NAD(+) = 3-oxotetradecanoyl-CoA + NADH + H(+) [RHEA:31167]
  1'-[1,2-di-(9Z,12Z-octadecadienoyl)-sn-glycero-3-phospho]-3'-[1-(9Z,12Z-octadecadienoyl)-sn-glycero-3-phospho]-glycerol + hexadecanoyl-CoA = 1'-[1,2-di-(9Z,12Z-octadecadienoyl)-sn-glycero-3-phospho]-3'-[1-(9Z,12Z-octadecadienoyl)-2-hexadecanoyl-sn-glycero-3-phospho]-glycerol + CoA [RHEA:43680]
  1'-[1,2-di-(9Z,12Z-octadecadienoyl)-sn-glycero-3-phospho]-3'-[1-(9Z,12Z-octadecadienoyl)-sn-glycero-3-phospho]-glycerol + (9Z)-octadecenoyl-CoA = 1'-[1,2-di-(9Z,12Z-octadecadienoyl)-sn-glycero-3-phospho]-3'-[1-(9Z,12Z-octadecadienoyl)-2-(9Z-octadecenoyl)-sn-glycero-3-phospho]-glycerol + CoA [RHEA:43676]
  a long-chain (3S)-3-hydroxy fatty acyl-CoA + NAD(+) = a long-chain 3-oxo-fatty acyl-CoA + NADH + H(+) [RHEA:52656]
  1'-[1,2-di-(9Z,12Z-octadecadienoyl)-sn-glycero-3-phospho]-3'-[1-(9Z,12Z-octadecadienoyl)-sn-glycero-3-phospho]-glycerol + (9Z,12Z)-octadecadienoyl-CoA = 1',3'-bis-[1,2-di-(9Z,12Z-octadecadienoyl)-sn-glycero-3-phospho]-glycerol + CoA [RHEA:43672]
Member: enoyl-CoA hydratase (EC 4.2.1.17); long-chain-3-hydroxyacyl-CoA dehydrogenase (EC 1.1.1.211). Genes: LOC109061329 (A0A8C1JRZ7), ENSCCRG00010015395.1 (A0A8C1JUU6)
  a (3S)-3-hydroxyacyl-CoA = a (2E)-enoyl-CoA + H2O [RHEA:16105]
  a 4-saturated-(3S)-3-hydroxyacyl-CoA = a (3E)-enoyl-CoA + H2O [RHEA:20724]
  (3S)-hydroxyhexadecanoyl-CoA + NAD(+) = 3-oxohexadecanoyl-CoA + NADH + H(+) [RHEA:31159]
  (3S)-hydroxydecanoyl-CoA + NAD(+) = 3-oxodecanoyl-CoA + NADH + H(+) [RHEA:31187]
  (3S)-hydroxyhexadecanoyl-CoA = (2E)-hexadecenoyl-CoA + H2O [RHEA:31163]
  (3S)-hydroxyoctanoyl-CoA + NAD(+) = 3-oxooctanoyl-CoA + NADH + H(+) [RHEA:31195]
  (3S)-3-hydroxydodecanoyl-CoA + NAD(+) = 3-oxododecanoyl-CoA + NADH + H(+) [RHEA:31179]
  (3S)-hydroxyoctanoyl-CoA = (2E)-octenoyl-CoA + H2O [RHEA:31199]
  (3S)-hydroxytetradecanoyl-CoA + NAD(+) = 3-oxotetradecanoyl-CoA + NADH + H(+) [RHEA:31167]
  (3S)-3-hydroxydodecanoyl-CoA = (2E)-dodecenoyl-CoA + H2O [RHEA:31075]
  a long-chain (3S)-3-hydroxy fatty acyl-CoA + NAD(+) = a long-chain 3-oxo-fatty acyl-CoA + NADH + H(+) [RHEA:52656]
  1'-[1,2-di-(9Z,12Z-octadecadienoyl)-sn-glycero-3-phospho]-3'-[1-(9Z,12Z-octadecadienoyl)-sn-glycero-3-phospho]-glycerol + (9Z,12Z)-octadecadienoyl-CoA = 1',3'-bis-[1,2-di-(9Z,12Z-octadecadienoyl)-sn-glycero-3-phospho]-glycerol + CoA [RHEA:43672]
  1'-[1,2-di-(9Z,12Z-octadecadienoyl)-sn-glycero-3-phospho]-3'-[1-(9Z,12Z-octadecadienoyl)-sn-glycero-3-phospho]-glycerol + (9Z)-octadecenoyl-CoA = 1'-[1,2-di-(9Z,12Z-octadecadienoyl)-sn-glycero-3-phospho]-3'-[1-(9Z,12Z-octadecadienoyl)-2-(9Z-octadecenoyl)-sn-glycero-3-phospho]-glycerol + CoA [RHEA:43676]
  1'-[1,2-di-(9Z,12Z-octadecadienoyl)-sn-glycero-3-phospho]-3'-[1-(9Z,12Z-octadecadienoyl)-sn-glycero-3-phospho]-glycerol + hexadecanoyl-CoA = 1'-[1,2-di-(9Z,12Z-octadecadienoyl)-sn-glycero-3-phospho]-3'-[1-(9Z,12Z-octadecadienoyl)-2-hexadecanoyl-sn-glycero-3-phospho]-glycerol + CoA [RHEA:43680]
